Organism: Paraburkholderia phenazinium. Proteins placed by automatic annotation (unreviewed entries).

Sub-pathway: CMP-3-deoxy-D-manno-octulosonate from 3-deoxy-D-manno-octulosonate and CTP
Step 1 of 1: 3-deoxy-manno-octulosonate cytidylyltransferase (EC 2.7.7.38). Genes: kdsB (SAMN05444165_5682, A0A1N6L2B2)
  3-deoxy-alpha-D-manno-oct-2-ulosonate + CTP = CMP-3-deoxy-beta-D-manno-octulosonate + diphosphate [RHEA:23448]

Pathway: CMP-3-deoxy-D-manno-octulosonate biosynthesis (nucleotide-sugar biosynthesis) in Paraburkholderia phenazinium.
